MapMan bin: RNA processing > mRNA silencing > miRNA pathway > DCL1-HYL1 miRNA biogenesis complex > endoribonuclease component DCL1
Species: Triticum dicoccoides
Database: MapMan bin assignment (PLAZA 5.0)
Identifier: 16.9.2.1.1
Parent bin: RNA processing > mRNA silencing > miRNA pathway > DCL1-HYL1 miRNA biogenesis complex

Genes assigned to this bin (2):
- LOC119304141 (endoribonuclease Dicer homolog 1-like)
- TRIDC4BG058470
